Solute transport > carrier-mediated transport > APC superfamily > NCS-2 family > solute transporter (NAT)
Punica granatum, MapMan bin assignment (PLAZA 5.0)

Identifier: 24.2.3.3.2
Parent bin: Solute transport > carrier-mediated transport > APC superfamily > NCS-2 family

Genes assigned to this bin (10):
PGR142G0365 PGR142G0335 PGR031G1355 PGR083G1648 PGR031G2398 PGR119G0240 PGR119G2203 PGR044G0602 PGR083G0714 PGR102G3063
